Organism: Thiocapsa roseopersicina. Proteins placed by automatic annotation (unreviewed entries).

Sub-pathway: CMP-3-deoxy-D-manno-octulosonate from 3-deoxy-D-manno-octulosonate and CTP
Step 1 of 1: 3-deoxy-manno-octulosonate cytidylyltransferase (EC 2.7.7.38). Genes: kdsB (SAMN05421783_102283, A0A1H2S4A8)
  3-deoxy-alpha-D-manno-oct-2-ulosonate + CTP = CMP-3-deoxy-beta-D-manno-octulosonate + diphosphate [RHEA:23448]

Pathway: CMP-3-deoxy-D-manno-octulosonate biosynthesis (nucleotide-sugar biosynthesis) in Thiocapsa roseopersicina.
